Organism: Mycolicibacterium rutilum. Proteins placed by automatic annotation (unreviewed entries).

Sub-pathway: 7,8-diaminononanoate from 8-amino-7-oxononanoate (SAM route)
Step 1 of 1: adenosylmethionine--8-amino-7-oxononanoate transaminase (EC 2.6.1.62). Genes: bioA (SAMN04489835_4396, A0A1H6L8L2)
  (8S)-8-amino-7-oxononanoate + S-adenosyl-L-methionine = S-adenosyl-4-methylsulfanyl-2-oxobutanoate + (7R,8S)-7,8-diammoniononanoate [RHEA:16861]

Sub-pathway: biotin from 7,8-diaminononanoate
Step 1 of 2: dethiobiotin synthase (EC 6.3.3.3). Genes: bioD (SAMN04489835_4394, A0A1H6L6G1)
  (7R,8S)-7,8-diammoniononanoate + CO2 + ATP = (4R,5S)-dethiobiotin + ADP + phosphate + 3 H(+) [RHEA:15805]
Step 2 of 2: biotin synthase (EC 2.8.1.6). Genes: bioB (SAMN04489835_4391, A0A1H6KXU2)
  (4R,5S)-dethiobiotin + (sulfur carrier)-SH + 2 reduced [2Fe-2S]-[ferredoxin] + 2 S-adenosyl-L-methionine = (sulfur carrier)-H + biotin + 2 5'-deoxyadenosine + 2 L-methionine + 2 oxidized [2Fe-2S]-[ferredoxin] [RHEA:22060]

Pathway: biotin biosynthesis (cofactor biosynthesis) in Mycolicibacterium rutilum.
